Aminoacyl-tRNA synthetases in Thermogladius calderae 1633

Genome GCF_000264495.1 (Crenarchaeota); 18 of 26 orthologous groups present.

- AlaS, Alanyl-tRNA synthetase (COG0013; EC 6.1.1.7): TCELL_RS02020 (WP_014737065.1, 901 aa)
- AsnS, Aspartyl/asparaginyl-tRNA synthetase (COG0017; EC 6.1.1.22): TCELL_RS03345 (WP_014737309.1, 433 aa), TCELL_RS03510 (WP_014737342.1, 417 aa), TCELL_RS04150 (WP_014737469.1, 432 aa)
- ArgS, Arginyl-tRNA synthetase (COG0018; EC 6.1.1.19): TCELL_RS04975 (WP_014737631.1, 746 aa)
- CysS, Cysteinyl-tRNA synthetase (COG0215; EC 6.1.1.16): TCELL_RS06770 (WP_014737992.1, 472 aa)
- GRS1, Glycyl-tRNA synthetase (COG0423; EC 6.1.1.14): TCELL_RS00780 (WP_014736821.1, 578 aa)
- HisS, Histidyl-tRNA synthetase (COG0124; EC 6.1.1.21): TCELL_RS01560 (WP_014736974.1, 437 aa)
- IleS, Isoleucyl-tRNA synthetase (COG0060; EC 6.1.1.5): TCELL_RS04260 (WP_014737490.1, 1059 aa)
- LeuS, Leucyl-tRNA synthetase (COG0495; EC 6.1.1.4): TCELL_RS04575 (WP_014737554.1, 962 aa)
- LysU, Lysyl-tRNA synthetase (class II) (COG1190; EC 6.1.1.6): TCELL_RS06295 (WP_014737902.1, 484 aa)
- MetG, Methionyl-tRNA synthetase (COG0143; EC 6.1.1.10): TCELL_RS04460 (WP_014737530.1, 513 aa)
- PheS, Phenylalanyl-tRNA synthetase alpha subunit (COG0016; EC 6.1.1.20): TCELL_RS07085 (WP_014738056.1, 516 aa)
- PheT, Phenylalanyl-tRNA synthetase beta subunit (COG0072; EC 6.1.1.20): TCELL_RS07070 (WP_048163434.1, 554 aa)
- ProS, Prolyl-tRNA synthetase (COG0442; EC 6.1.1.15): TCELL_RS03055 (WP_238529042.1, 473 aa)
- SerS, Seryl-tRNA synthetase (COG0172; EC 6.1.1.11): TCELL_RS05870 (WP_014737817.1, 460 aa)
- TrpS, Tryptophanyl-tRNA synthetase (COG0180; EC 6.1.1.2): TCELL_RS03865 (WP_014737413.1, 367 aa)
- TyrS, Tyrosyl-tRNA synthetase (COG0162; EC 6.1.1.1): TCELL_RS01315 (WP_014736927.1, 359 aa)
- ThrS, Threonyl-tRNA synthetase (COG0441; EC 6.1.1.3): TCELL_RS01195 (WP_048162863.1, 612 aa)
- ValS, Valyl-tRNA synthetase (COG0525; EC 6.1.1.9): TCELL_RS02490 (WP_014737152.1, 808 aa)
Not found in this genome: AspS (COG0173), GatA (COG0154), GatB (COG0064), GatC (COG0721), GlyS (COG0751), GlyQ (COG0752), LysS (COG1384), SepRS (COG2024)
